Pathway: Galactose metabolism - Mycobacterium malmoense
KEGG pathway mmam00052
Organism: Mycobacterium malmoense (Prokaryotes > Bacteria > Actinomycetota > Mycobacterium)
The steps and any description are KEGG's general ones. This genome's genes are matched to them by orthology.
Class: Metabolism > Carbohydrate metabolism

## Galactose degradation, Leloir pathway, galactose => alpha-D-glucose-1P (module M00632, complete in this genome)
1) D-Galactose <=> alpha-D-Galactose (R10619, EC 5.1.3.3). Catalysed by aldose 1-epimerase: K3U93_02770.
2) alpha-D-Galactose => alpha-D-Galactose 1-phosphate. ATP + alpha-D-Galactose <=> ADP + alpha-D-Galactose 1-phosphate (R01092, EC 2.7.1.6). Catalysed by galactokinase: K3U93_20480.
3) alpha-D-Galactose 1-phosphate + UDP-glucose <=> UDP-alpha-D-galactose + D-Glucose 1-phosphate. UDP-glucose + alpha-D-Galactose 1-phosphate <=> D-Glucose 1-phosphate + UDP-alpha-D-galactose (R00955, EC 2.7.7.12). Catalysed by UDPglucose--hexose-1-phosphate uridylyltransferase: galT (K3U93_20485).
4) UDP-alpha-D-galactose <=> UDP-glucose. UDP-glucose <=> UDP-alpha-D-galactose (R00291, EC 5.1.3.2). Catalysed by UDP-glucose 4-epimerase: K3U93_20895, K3U93_23030.

## Further reactions
D-Tagatose 6-phosphate <=> D-Tagatose 1,6-bisphosphate. D-Tagatose 6-phosphate + ATP <=> D-Tagatose 1,6-bisphosphate + ADP (R03236, EC 2.7.1.11). Catalysed by 6-phosphofructokinase 2: K3U93_06505; ATP-dependent phosphofructokinase / diphosphate-dependent phosphofructokinase: K3U93_07515.
D-Tagatose 6-phosphate <=> D-Tagatose 1,6-bisphosphate. CTP + D-Tagatose 6-phosphate <=> CDP + D-Tagatose 1,6-bisphosphate (R03237, EC 2.7.1.11). Catalysed by 6-phosphofructokinase 2: K3U93_06505.
D-Tagatose 6-phosphate <=> D-Tagatose 1,6-bisphosphate. UTP + D-Tagatose 6-phosphate <=> UDP + D-Tagatose 1,6-bisphosphate (R03238, EC 2.7.1.11). Catalysed by 6-phosphofructokinase 2: K3U93_06505.
D-Tagatose 6-phosphate <=> D-Tagatose 1,6-bisphosphate. ITP + D-Tagatose 6-phosphate <=> IDP + D-Tagatose 1,6-bisphosphate (R03239, EC 2.7.1.11). Catalysed by 6-phosphofructokinase 2: K3U93_06505.
alpha-D-Glucose <=> alpha-D-Glucose 6-phosphate. ATP + alpha-D-Glucose <=> ADP + alpha-D-Glucose 6-phosphate (R01786, EC 2.7.1.2). Catalysed by glucokinase: K3U93_04115.
Sucrose => D-Glucose + D-Fructose. Sucrose + H2O <=> D-Fructose + D-Glucose (R00801, EC 3.2.1.20). Catalysed by alpha-glucosidase: K3U93_16330.
D-Glucose 1-phosphate <=> UDP-glucose. UTP + D-Glucose 1-phosphate <=> Diphosphate + UDP-glucose (R00289, EC 2.7.7.9). Catalysed by UTP--glucose-1-phosphate uridylyltransferase: K3U93_19730.
D-Glucose 1-phosphate <=> alpha-D-Glucose 6-phosphate (R00959, EC 5.4.2.2). Catalysed by phosphoglucomutase: pgm (K3U93_07135).

## Modules complete in this genome
Galactose degradation, Leloir pathway, galactose => alpha-D-glucose-1P (M00632)
UDP-Gal biosynthesis, Gal => UDP-Gal (M00554)
